Folate Metabolism in Anaerobacillus arseniciselenatis DSM 15340
Subsystem of EMBL GEMs Anaerobacillus arseniciselenatis DSM 15340, a genome-scale metabolic model of Anaerobacillus arseniciselenatis DSM 15340. It holds 7 reactions and 4 genes.
The model file names no subsystems; reactions are grouped by the subsystem or pathway that their identifiers have in BiGG, VMH, KEGG or MetaCyc, so a group may be only a fragment of its pathway.

1. Formate-tetrahydrofolate ligase (FTHFLi), EC 6.3.4.3
   ATP + Formate + 5,6,7,8-Tetrahydrofolate -> 10-Formyltetrahydrofolate + ADP + Phosphate  (cytosol)
   Genes: WP_071311810.1

2. Methenyltetrahydrofolate cyclohydrolase (MTHFC), EC 3.5.4.9
   H2O + 5,10-Methenyltetrahydrofolate <-> 10-Formyltetrahydrofolate + H+  (cytosol)
   Genes: WP_071311810.1 or WP_071311954.1

3. Glycolaldehyde dehydrogenase (GCALDD), EC 1.2.1.21
   Glycolaldehyde + H2O + NAD+ -> Glycolate + 2 H+ + NADH  (cytosol)

4. 2-amino-4-hydroxy-6-hydroxymethyldihydropteridine diphosphokinase (HPPK)
   ATP + 2 Amino 4 hydroxy 6 hydroxymethyl 7 8 dihydropteridine -> AMP + H+ + 2 Amino 4 hydroxy 6 hydroxymethyl 7 8 dihydropteridine diphosphate  (cytosol)
   Genes: WP_071312606.1

5. Dihydropteroate synthase (FOLD3), EC 2.5.1.15
   4-Aminobenzoate + 2 Amino 4 hydroxy 6 hydroxymethyl 7 8 dihydropteridine diphosphate -> Dihydropteroate + Diphosphate  (cytosol)
   Genes: WP_084031497.1

6. Methylenetetrahydrofolate dehydrogenase (NADP) (MTHFD), EC 1.5.1.5
   5,10-Methylenetetrahydrofolate + NADP+ <-> 5,10-Methenyltetrahydrofolate + NADPH  (cytosol)
   Genes: WP_071311954.1

7. Methylenetetrahydrofolate dehydrogenase  NAD (MTHFD2i), EC 1.5.1.15
   5,10-Methylenetetrahydrofolate + NAD+ -> 5,10-Methenyltetrahydrofolate + NADH  (cytosol)